Organism: Plasmodium fragile. Proteins placed by automatic annotation (unreviewed entries).

Sub-pathway: selenocysteinyl-tRNA(Sec) from L-seryl-tRNA(Sec) (archaeal/eukaryal route)
Step 2 of 2: O-phospho-L-seryl-tRNA(Sec):L-selenocysteinyl-tRNA synthase (EC 2.9.1.2). Genes: AK88_02046 (A0A0D9QMG2)
  O-phospho-L-seryl-tRNA(Sec) + selenophosphate + H2O = L-selenocysteinyl-tRNA(Sec) + 2 phosphate [RHEA:25041]

Pathway: selenocysteinyl-tRNA(Sec) biosynthesis (aminoacyl-trna biosynthesis) in Plasmodium fragile.
